Valine, leucine and isoleucine biosynthesis - Pseudoclavibacter triregionum
KEGG pathway psev00290
Organism: Pseudoclavibacter triregionum (Prokaryotes > Bacteria > Actinomycetota > Pseudoclavibacter)
Genes are placed on KEGG's reference pathway by orthology. The organism may not use every step.
Class: Metabolism > Amino acid metabolism

[Valine/isoleucine biosynthesis, pyruvate => valine / 2-oxobutanoate => isoleucine (module M00019, complete in this genome)]
1. Pyruvate => (S)-2-Acetolactate. (S)-2-Acetolactate + CO2 <=> 2 Pyruvate (R00226, EC 2.2.1.6). Catalysed by acetolactate synthase I/II/III large subunit: ilvB1 (USB125703_01125), ilvG (USB125703_01700); acetolactate synthase I/III small subunit: ilvH (USB125703_01126).
2. (S)-2-Acetolactate <=> 3-Hydroxy-3-methyl-2-oxobutanoic acid (R05071, EC 1.1.1.86). Catalysed by ketol-acid reductoisomerase: ilvC (USB125703_01127).
3. 3-Hydroxy-3-methyl-2-oxobutanoic acid <=> (R)-2,3-Dihydroxy-3-methylbutanoate. (R)-2,3-Dihydroxy-3-methylbutanoate + NADP+ <=> 3-Hydroxy-3-methyl-2-oxobutanoic acid + NADPH + H+ (R04440, EC 1.1.1.86). Catalysed by ketol-acid reductoisomerase: ilvC.
- Alternative to steps 2-3: (S)-2-Acetolactate => (R)-2,3-Dihydroxy-3-methylbutanoate. (R)-2,3-Dihydroxy-3-methylbutanoate + NADP+ <=> (S)-2-Acetolactate + NADPH + H+ (R04439, EC 1.1.1.86). Catalysed by ketol-acid reductoisomerase: ilvC.
4. (R)-2,3-Dihydroxy-3-methylbutanoate => 3-Methyl-2-oxobutanoic acid. (R)-2,3-Dihydroxy-3-methylbutanoate <=> 3-Methyl-2-oxobutanoic acid + H2O (R04441, EC 4.2.1.9). Catalysed by dihydroxy-acid dehydratase: ilvD (USB125703_01124).
5. 3-Methyl-2-oxobutanoic acid => L-Valine. L-Valine + 2-Oxoglutarate <=> 3-Methyl-2-oxobutanoic acid + L-Glutamate (R01214, EC 2.6.1.42). Catalysed by branched-chain amino acid aminotransferase: ilvE_2 (USB125703_01135).
6. New starting compound: 2-Oxobutanoate => (S)-2-Aceto-2-hydroxybutanoate. Pyruvate + 2-Oxobutanoate <=> (S)-2-Aceto-2-hydroxybutanoate + CO2 (R08648, EC 2.2.1.6). Catalysed by acetolactate synthase I/II/III large subunit: ilvB1, ilvG; acetolactate synthase I/III small subunit: ilvH.
7. (S)-2-Aceto-2-hydroxybutanoate <=> (R)-3-Hydroxy-3-methyl-2-oxopentanoate (R05069, EC 1.1.1.86). Catalysed by ketol-acid reductoisomerase: ilvC.
8. (R)-3-Hydroxy-3-methyl-2-oxopentanoate <=> (R)-2,3-Dihydroxy-3-methylpentanoate. (R)-2,3-Dihydroxy-3-methylpentanoate + NADP+ <=> (R)-3-Hydroxy-3-methyl-2-oxopentanoate + NADPH + H+ (R05068, EC 1.1.1.86). Catalysed by ketol-acid reductoisomerase: ilvC.
9. (R)-2,3-Dihydroxy-3-methylpentanoate => (S)-3-Methyl-2-oxopentanoic acid. (R)-2,3-Dihydroxy-3-methylpentanoate <=> (S)-3-Methyl-2-oxopentanoic acid + H2O (R05070, EC 4.2.1.9). Catalysed by dihydroxy-acid dehydratase: ilvD.
10. (S)-3-Methyl-2-oxopentanoic acid => L-Isoleucine. L-Isoleucine + 2-Oxoglutarate <=> (S)-3-Methyl-2-oxopentanoic acid + L-Glutamate (R02199, EC 2.6.1.42). Catalysed by branched-chain amino acid aminotransferase: ilvE_2.

[Leucine biosynthesis, 2-oxoisovalerate => 2-oxoisocaproate (module M00432, complete in this genome)]
1. 3-Methyl-2-oxobutanoic acid + Acetyl-CoA => alpha-Isopropylmalate. alpha-Isopropylmalate + CoA <=> Acetyl-CoA + 3-Methyl-2-oxobutanoic acid + H2O (R01213, EC 2.3.3.13). Catalysed by 2-isopropylmalate synthase: leuA (USB125703_01645).
2. alpha-Isopropylmalate <=> (2R,3S)-3-Isopropylmalate. alpha-Isopropylmalate <=> 2-Isopropylmaleate + H2O (R03968, EC 4.2.1.33). Catalysed by 3-isopropylmalate/(R)-2-methylmalate dehydratase large subunit: leuC (USB125703_01181); 3-isopropylmalate/(R)-2-methylmalate dehydratase small subunit: leuD (USB125703_01182). Then: (2R,3S)-3-Isopropylmalate <=> 2-Isopropylmaleate + H2O (R04001, EC 4.2.1.33). Catalysed by 3-isopropylmalate/(R)-2-methylmalate dehydratase large subunit: leuC; 3-isopropylmalate/(R)-2-methylmalate dehydratase small subunit: leuD.
3. (2R,3S)-3-Isopropylmalate => 4-Methyl-2-oxopentanoate. (2R,3S)-3-Isopropylmalate + NAD+ <=> (2S)-2-Isopropyl-3-oxosuccinate + NADH + H+ (R04426, EC 1.1.1.85). Catalysed by 3-isopropylmalate dehydrogenase: leuB (USB125703_01134). Then: 4-Methyl-2-oxopentanoate + CO2 <=> (2S)-2-Isopropyl-3-oxosuccinate (R01652). Non-enzymatic.

[Isoleucine biosynthesis, pyruvate => 2-oxobutanoate (module M00535, partly present)]
1. Pyruvate => (R)-2-Methylmalate. Reaction R07399. No gene is listed for this step.
2. (R)-2-Methylmalate => 2-Methylmaleate. (R)-2-Methylmalate <=> 2-Methylmaleate + H2O (R03896, EC 4.2.1.35). Catalysed by 3-isopropylmalate/(R)-2-methylmalate dehydratase large subunit: leuC; 3-isopropylmalate/(R)-2-methylmalate dehydratase small subunit: leuD.
3. 2-Methylmaleate => D-erythro-3-Methylmalate. 2-Methylmaleate + H2O <=> D-erythro-3-Methylmalate (R03898, EC 4.2.1.35). Catalysed by 3-isopropylmalate/(R)-2-methylmalate dehydratase large subunit: leuC; 3-isopropylmalate/(R)-2-methylmalate dehydratase small subunit: leuD.
4. D-erythro-3-Methylmalate => 2-Oxobutanoate. 2-Oxobutanoate + CO2 + NADH + H+ <=> D-erythro-3-Methylmalate + NAD+ (R00994, EC 1.1.1.85). Catalysed by 3-isopropylmalate dehydrogenase: leuB.

[Further reactions]
- L-Threonine => 2-Oxobutanoate. L-Threonine <=> 2-Oxobutanoate + Ammonia (R00996, EC 4.3.1.19). Catalysed by threonine dehydratase: tdcB (USB125703_01317).
- L-Leucine <=> 4-Methyl-2-oxopentanoate. L-Leucine + 2-Oxoglutarate <=> 4-Methyl-2-oxopentanoate + L-Glutamate (R01090, EC 2.6.1.42). Catalysed by branched-chain amino acid aminotransferase: ilvE_2.

[Modules complete in this genome]
- Valine/isoleucine biosynthesis, pyruvate => valine / 2-oxobutanoate => isoleucine (M00019)
- Isoleucine biosynthesis, threonine => 2-oxobutanoate => isoleucine (M00570)
- Leucine biosynthesis, 2-oxoisovalerate => 2-oxoisocaproate (M00432)
